A KEGG organism pathway
Organism: Campylobacter novaezeelandiae (Prokaryotes > Bacteria > Campylobacterota > Campylobacter)
Derived from the reference map by orthology, which does not show that the pathway is active here.
Only part of this genome's gene assignments is listed here.

[Reaction sequence 1 (genes listed for only part of it)]
1. D-Erythrose 4-phosphate <=> 4-Phospho-D-erythronate. Reaction R01825.
2. 4-Phospho-D-erythronate <=> 2-Oxo-3-hydroxy-4-phosphobutanoate. Reaction R04210.
3. 2-Oxo-3-hydroxy-4-phosphobutanoate <=> O-Phospho-4-hydroxy-L-threonine. O-Phospho-4-hydroxy-L-threonine + 2-Oxoglutarate <=> 2-Oxo-3-hydroxy-4-phosphobutanoate + L-Glutamate (R05085, EC 2.6.1.52). Catalysed by phosphoserine aminotransferase: serC (CNZW441b_1351).
4. O-Phospho-4-hydroxy-L-threonine => 2-Amino-3-oxo-4-phosphonooxybutyrate. O-Phospho-4-hydroxy-L-threonine + NAD+ <=> 2-Amino-3-oxo-4-phosphonooxybutyrate + NADH + H+ (R05681, EC 1.1.1.262). Catalysed by 4-hydroxythreonine-4-phosphate dehydrogenase: pdxA (CNZW441b_0498).
5. 2-Amino-3-oxo-4-phosphonooxybutyrate => 3-Amino-2-oxopropyl phosphate. 2-Amino-3-oxo-4-phosphonooxybutyrate <=> 3-Amino-2-oxopropyl phosphate + CO2 (R07406, EC 1.1.1.262). Catalysed by 4-hydroxythreonine-4-phosphate dehydrogenase: pdxA.
6. 3-Amino-2-oxopropyl phosphate => Pyridoxine phosphate. 3-Amino-2-oxopropyl phosphate + 1-Deoxy-D-xylulose 5-phosphate <=> Pyridoxine phosphate + Orthophosphate + 2 H2O (R05838, EC 2.6.99.2). Catalysed by pyridoxine 5-phosphate synthase: pdxJ (CNZW441b_0499).
7. Pyridoxine phosphate => Pyridoxal phosphate. Reaction R00278.

[Further reactions]
  O-Phospho-4-hydroxy-L-threonine => 4-Hydroxy-L-threonine. O-Phospho-4-hydroxy-L-threonine + H2O <=> 4-Hydroxy-L-threonine + Orthophosphate (R05086, EC 4.2.3.1). Catalysed by threonine synthase: thrC (CNZW441b_0277).

This pathway is Vitamin B6 metabolism - Campylobacter novaezeelandiae.
KEGG pathway cnv00750
Class: Metabolism > Metabolism of cofactors and vitamins
